MapMan bin: Cellular respiration > oxidative phosphorylation > NADH dehydrogenase complex > module N (electron input) > component NQO3
Species: Brassica oleracea
Database: MapMan bin assignment (PLAZA 5.0)
Identifier: 2.4.1.1.3
Parent bin: Cellular respiration > oxidative phosphorylation > NADH dehydrogenase complex > module N (electron input)

Genes assigned to this bin (1):
- BolC4t26009H
